Organism: Bradyrhizobium centrolobii. Proteins placed by automatic annotation (unreviewed entries).

Other members. Genes: efp (AYJ54_01785, A0A176YIK2)

Pathway: polypeptide chain elongation (protein biosynthesis) in Bradyrhizobium centrolobii.
